Fatty acid metabolism in Loxodonta africana

Class: Lipid metabolism. Proteins placed by automatic annotation (unreviewed entries).

Member: unspecific monooxygenase (EC 1.14.14.1). Genes: ENSLAFG00000004089.3 (G3STL8)
  an organic molecule + reduced [NADPH--hemoprotein reductase] + O2 = an alcohol + oxidized [NADPH--hemoprotein reductase] + H2O + H(+) [RHEA:17149]
  (5Z,8Z,11Z,14Z,17Z)-eicosapentaenoate + reduced [NADPH--hemoprotein reductase] + O2 = 19-hydroxy-(5Z,8Z,11Z,14Z,17Z)-eicosapentaenoate + oxidized [NADPH--hemoprotein reductase] + H2O + H(+) [RHEA:39787]
  (5Z,8Z,11Z)-eicosatrienoate + reduced [NADPH--hemoprotein reductase] + O2 = 19-hydroxy-(5Z,8Z,11Z)-eicosatrienoate + oxidized [NADPH--hemoprotein reductase] + H2O + H(+) [RHEA:50076]
  dodecanoate + reduced [NADPH--hemoprotein reductase] + O2 = 11-hydroxydodecanoate + oxidized [NADPH--hemoprotein reductase] + H2O + H(+) [RHEA:39751]
  (4Z,7Z,10Z,13Z,16Z,19Z)-docosahexaenoate + reduced [NADPH--hemoprotein reductase] + O2 = 21-hydroxy-(4Z,7Z,10Z,13Z,16Z,19Z)-docosahexaenoate + oxidized [NADPH--hemoprotein reductase] + H2O + H(+) [RHEA:50088]
  tetradecanoate + reduced [NADPH--hemoprotein reductase] + O2 = 13-hydroxytetradecanoate + oxidized [NADPH--hemoprotein reductase] + H2O + H(+) [RHEA:50096]
Member. Genes: ACOT11 (G3T2C2), ENSLAFG00000012765.2 (G3TA19)
  butanoyl-CoA + H2O = butanoate + CoA + H(+) [RHEA:40111]
Other members. Genes: PEDS1 (G3SZX3)
